Organism: Vagococcus bubulae. Proteins placed by automatic annotation (unreviewed entries).

Sub-pathway: formate from pyruvate
Step 1 of 1: formate C-acetyltransferase (EC 2.3.1.54). Genes: CBF36_00245 (A0A429ZR74)
  formate + acetyl-CoA = pyruvate + CoA [RHEA:11844]

Pathway: pyruvate fermentation (fermentation) in Vagococcus bubulae.
